Minicystis-rosea (paromita98/RECONSTRUCTION-OF-GENOME-SCALE-METABOLIC-MODEL): fatty acid elongation -- saturated
Organism: Minicystis rosea
61 reactions and 12 genes.

- H+ + NADH + (2E)-Dodecenoyl-[acp] → NAD + Dodecanoyl-ACP in the cytosol. Dodecanoyl-[acyl-carrier protein]:malonyl-CoA C-acyltransferase(decarboxylating, oxoacyl- and enoyl-reducing) (EC 2.3.1.86), encoded by NZ_CP016211_1_13304001_13305551 or NZ_CP016211_1_13551650_13550145 or NZ_CP016211_1_3178756_3177104 or NZ_CP016211_1_5282130_5280631 or NZ_CP016211_1_8035431_8036960 or NZ_CP016211_1_8438867_8440465 or NZ_CP016211_1_9373393_9375018.
- H+ + Dodecanoyl-ACP + Malonyl-acyl-carrierprotein- → CO2 + 3-oxotetradecanoyl-acp + ACP in the cytosol. dodecanoyl-[acyl-carrier-protein]:malonyl-[acyl-carrier-protein] C-acyltransferase (decarboxylating) (EC 2.3.1.86), encoded by NZ_CP016211_1_13304001_13305551 or NZ_CP016211_1_13551650_13550145 or NZ_CP016211_1_13983376_13982402 or NZ_CP016211_1_3178756_3177104 or NZ_CP016211_1_3443720_3442746 or NZ_CP016211_1_5282130_5280631 or NZ_CP016211_1_5654920_5653655 or NZ_CP016211_1_5961538_5960567 or NZ_CP016211_1_8035431_8036960 or NZ_CP016211_1_8438867_8440465 or NZ_CP016211_1_9373393_9375018.
- NADP + HMA ⇌ H+ + NADPH + 3-oxotetradecanoyl-acp in the cytosol. (3R)-3-Hydroxytetradecanoyl-[acyl-carrier-protein]:NADP+ oxidoreductase (EC 2.3.1.86), encoded by NZ_CP016211_1_13304001_13305551 or NZ_CP016211_1_13551650_13550145 or NZ_CP016211_1_3178756_3177104 or NZ_CP016211_1_3427563_3426823 or NZ_CP016211_1_5282130_5280631 or NZ_CP016211_1_8035431_8036960 or NZ_CP016211_1_8438867_8440465 or NZ_CP016211_1_9373393_9375018.
- (R)-3-Hydroxybutanoyl-[acyl-carrier protein] → H2O + But-2-enoyl-[acyl-carrier protein] in the cytosol. (3R)-3-Hydroxybutanoyl-[acyl-carrier-protein] hydro-lyase (EC 4.2.1.59, 4.2.1.58, 4.2.1.60, 4.2.1.61), no gene assigned.
- H+ + NADH + But-2-enoyl-[acyl-carrier protein] → NAD + Butyryl-ACP in the cytosol. Butyryl-[acyl-carrier protein]:malonyl-CoA C-acyltransferase(decarboxylating, oxoacyl- and enoyl-reducing) (EC 2.3.1.86), encoded by NZ_CP016211_1_13304001_13305551 or NZ_CP016211_1_13551650_13550145 or NZ_CP016211_1_3178756_3177104 or NZ_CP016211_1_5282130_5280631 or NZ_CP016211_1_8035431_8036960 or NZ_CP016211_1_8438867_8440465 or NZ_CP016211_1_9373393_9375018.
- H+ + Butyryl-ACP + Malonyl-acyl-carrierprotein- → CO2 + 3-Oxohexanoyl-[acp] + ACP in the cytosol. butyryl-[acyl-carrier protein]:malonyl-[acyl-carrier-protein] C-acyltransferase (decarboxylating) (EC 2.3.1.86), encoded by NZ_CP016211_1_13304001_13305551 or NZ_CP016211_1_13551650_13550145 or NZ_CP016211_1_13983376_13982402 or NZ_CP016211_1_3178756_3177104 or NZ_CP016211_1_3443720_3442746 or NZ_CP016211_1_5282130_5280631 or NZ_CP016211_1_5654920_5653655 or NZ_CP016211_1_5961538_5960567 or NZ_CP016211_1_8035431_8036960 or NZ_CP016211_1_8438867_8440465 or NZ_CP016211_1_9373393_9375018.
- NADP + D-3-Hydroxyhexanoyl-[acp] ⇌ H+ + NADPH + 3-Oxohexanoyl-[acp] in the cytosol. (3R)-3-Hydroxyhexanoyl-[acyl-carrier-protein]:NADP+ oxidoreductase (EC 2.3.1.86), encoded by NZ_CP016211_1_13304001_13305551 or NZ_CP016211_1_13551650_13550145 or NZ_CP016211_1_3178756_3177104 or NZ_CP016211_1_3427563_3426823 or NZ_CP016211_1_5282130_5280631 or NZ_CP016211_1_8035431_8036960 or NZ_CP016211_1_8438867_8440465 or NZ_CP016211_1_9373393_9375018.
- (R)-3-Hydroxyacyl-[acyl-carrier protein] ⇌ H2O + But-2-enoyl-[acyl-carrier protein] in the cytosol. 3-hydroxyacyl-[acyl-carrier-protein] dehydratase (n-C4:0) (EC 4.2.1.59, 4.2.1.58, 4.2.1.60, 4.2.1.61), no gene assigned.
- D-3-Hydroxyhexanoyl-[acp] ⇌ H2O + (2E)-Hexenoyl-[acp] in the cytosol. (3R)-3-Hydroxybutanoyl-[acyl-carrier-protein] hydro-lyase (EC 2.3.1.86), encoded by NZ_CP016211_1_13304001_13305551 or NZ_CP016211_1_13551650_13550145 or NZ_CP016211_1_3178756_3177104 or NZ_CP016211_1_5282130_5280631 or NZ_CP016211_1_8035431_8036960 or NZ_CP016211_1_8438867_8440465 or NZ_CP016211_1_9373393_9375018.
- H+ + NADH + (2E)-Hexenoyl-[acp] → NAD + Hexanoyl-ACP in the cytosol. Hexanoyl-[acyl-carrier protein]:malonyl-CoA C-acyltransferase(decarboxylating, oxoacyl- and enoyl-reducing) (EC 2.3.1.86), encoded by NZ_CP016211_1_13304001_13305551 or NZ_CP016211_1_13551650_13550145 or NZ_CP016211_1_3178756_3177104 or NZ_CP016211_1_5282130_5280631 or NZ_CP016211_1_8035431_8036960 or NZ_CP016211_1_8438867_8440465 or NZ_CP016211_1_9373393_9375018.
- H+ + Hexanoyl-ACP + Malonyl-acyl-carrierprotein- → CO2 + 3-oxooctanoyl-acp + ACP in the cytosol. hexanoyl-[acyl-carrier protein]:malonyl-[acyl-carrier-protein] C-acyltransferase (decarboxylating) (EC 2.3.1.86), encoded by NZ_CP016211_1_13304001_13305551 or NZ_CP016211_1_13551650_13550145 or NZ_CP016211_1_13983376_13982402 or NZ_CP016211_1_3178756_3177104 or NZ_CP016211_1_3443720_3442746 or NZ_CP016211_1_5282130_5280631 or NZ_CP016211_1_5654920_5653655 or NZ_CP016211_1_5961538_5960567 or NZ_CP016211_1_8035431_8036960 or NZ_CP016211_1_8438867_8440465 or NZ_CP016211_1_9373393_9375018.
- NADP + (R)-3-Hydroxyoctanoyl-[acyl-carrier protein] ⇌ H+ + NADPH + 3-oxooctanoyl-acp in the cytosol. (3R)-3-Hydroxyoctanoyl-[acyl-carrier-protein]:NADP+ oxidoreductase (EC 2.3.1.86), encoded by NZ_CP016211_1_13304001_13305551 or NZ_CP016211_1_13551650_13550145 or NZ_CP016211_1_3178756_3177104 or NZ_CP016211_1_3427563_3426823 or NZ_CP016211_1_5282130_5280631 or NZ_CP016211_1_8035431_8036960 or NZ_CP016211_1_8438867_8440465 or NZ_CP016211_1_9373393_9375018.
- H+ + NADPH + (2E)-Hexenoyl-[acp] → NADP + Hexanoyl-ACP in the cytosol. Hexanoyl-[acyl-carrier protein]:oxoacyl- and enoyl-reducing and thioester-hydrolysing) (EC 2.3.1.86, 2.3.1.85), encoded by NZ_CP016211_1_13304001_13305551 or NZ_CP016211_1_13551650_13550145 or NZ_CP016211_1_3178756_3177104 or NZ_CP016211_1_5282130_5280631 or NZ_CP016211_1_8035431_8036960 or NZ_CP016211_1_8438867_8440465 or NZ_CP016211_1_9373393_9375018.
- R-3-hydroxypalmitoyl-acyl-carrierprotein- ⇌ H2O + (2E)-Hexadecenoyl-[acp] in the cytosol. (3R)-3-Hydroxypalmitoyl-[acyl-carrier-protein] hydro-lyase (EC 2.3.1.86), encoded by NZ_CP016211_1_13304001_13305551 or NZ_CP016211_1_13551650_13550145 or NZ_CP016211_1_3178756_3177104 or NZ_CP016211_1_5282130_5280631 or NZ_CP016211_1_8035431_8036960 or NZ_CP016211_1_8438867_8440465 or NZ_CP016211_1_9373393_9375018.
- H+ + NADH + (2E)-Hexadecenoyl-[acp] → NAD + hexadecanoyl-acp in the cytosol. Hexadecanoyl-[acyl-carrier protein]:malonyl-CoA C-acyltransferase(decarboxylating, oxoacyl- and enoyl-reducing) (EC 2.3.1.86), encoded by NZ_CP016211_1_13304001_13305551 or NZ_CP016211_1_13551650_13550145 or NZ_CP016211_1_3178756_3177104 or NZ_CP016211_1_5282130_5280631 or NZ_CP016211_1_8035431_8036960 or NZ_CP016211_1_8438867_8440465 or NZ_CP016211_1_9373393_9375018.
- H+ + NADH + (2E)-Hexadecenoyl-[acp] → NAD + Palmitoyl-ACP in the cytosol. trans hexadecenoyl-[acp] reductase (EC 1.3.1.9), no gene assigned.
- H+ + Malonyl-acyl-carrierprotein- + Palmitoyl-ACP → CO2 + ACP + 3-Oxooctadecanoyl-[acyl-carrier protein] in the cytosol. 3-oxoacyl-[acyl-carrier-protein] synthase (n-C18:0) (EC 2.3.1.179, 2.3.1.41), encoded by NZ_CP016211_1_5654920_5653655.
- H+ + NADPH + 3-Oxooctadecanoyl-[acyl-carrier protein] ⇌ NADP + R-3-Hydroxyoctadecanoyl-acyl-carrierprotein- in the cytosol. 3-oxoacyl-[acyl-carrier-protein] reductase (n-C18:0) (EC 1.1.1.100), encoded by NZ_CP016211_1_3427563_3426823.
- R-3-Hydroxyoctadecanoyl-acyl-carrierprotein- → H2O + trans-octadec-2-enoyl-[acyl-carrier protein] in the cytosol. 3-hydroxyacyl-[acyl-carrier-protein] dehydratase (n-C18:0) (EC 4.2.1.59, 4.2.1.58, 4.2.1.60, 4.2.1.61), no gene assigned.
- H+ + NADPH + (2E)-Hexadecenoyl-[acp] ⇌ NADP + Palmitoyl-ACP in the cytosol. trans hexadecenoyl-[acp] reductase (NADPH, B-specific) (EC 1.3.1.10, 1.3.1.104, 1.3.1.39), no gene assigned.
- (R)-3-Hydroxyoctanoyl-[acyl-carrier protein] → H2O + (2E)-Octenoyl-[acp] in the cytosol. (3R)-3-Hydroxybutanoyl-[acyl-carrier-protein] hydro-lyase (EC 2.3.1.86), encoded by NZ_CP016211_1_13304001_13305551 or NZ_CP016211_1_13551650_13550145 or NZ_CP016211_1_3178756_3177104 or NZ_CP016211_1_5282130_5280631 or NZ_CP016211_1_8035431_8036960 or NZ_CP016211_1_8438867_8440465 or NZ_CP016211_1_9373393_9375018.
- H+ + NADH + (2E)-Octenoyl-[acp] → NAD + Octanoyl-ACP in the cytosol. Octanoyl-[acyl-carrier protein]:malonyl-CoA C-acyltransferase(decarboxylating, oxoacyl- and enoyl-reducing) (EC 2.3.1.86), encoded by NZ_CP016211_1_13304001_13305551 or NZ_CP016211_1_13551650_13550145 or NZ_CP016211_1_3178756_3177104 or NZ_CP016211_1_5282130_5280631 or NZ_CP016211_1_8035431_8036960 or NZ_CP016211_1_8438867_8440465 or NZ_CP016211_1_9373393_9375018.
- H+ + Octanoyl-ACP + Malonyl-acyl-carrierprotein- → CO2 + 3-oxodecanoyl-acp + ACP in the cytosol. Octanoyl-[acyl-carrier protein]:malonyl-[acyl-carrier-protein] C-acyltransferase (decarboxylating) (EC 2.3.1.86), encoded by NZ_CP016211_1_13304001_13305551 or NZ_CP016211_1_13551650_13550145 or NZ_CP016211_1_13983376_13982402 or NZ_CP016211_1_3178756_3177104 or NZ_CP016211_1_3443720_3442746 or NZ_CP016211_1_5282130_5280631 or NZ_CP016211_1_5654920_5653655 or NZ_CP016211_1_5961538_5960567 or NZ_CP016211_1_8035431_8036960 or NZ_CP016211_1_8438867_8440465 or NZ_CP016211_1_9373393_9375018.
- H+ + NADPH + 3-oxodecanoyl-acp → NADP + (R)-3-Hydroxydecanoyl-[acyl-carrier protein] in the cytosol. (3R)-3-Hydroxydecanoyl-[acyl-carrier-protein]:NADP+ oxidoreductase (EC 2.3.1.86), encoded by NZ_CP016211_1_13304001_13305551 or NZ_CP016211_1_13551650_13550145 or NZ_CP016211_1_3178756_3177104 or NZ_CP016211_1_3427563_3426823 or NZ_CP016211_1_5282130_5280631 or NZ_CP016211_1_8035431_8036960 or NZ_CP016211_1_8438867_8440465 or NZ_CP016211_1_9373393_9375018.
- (R)-3-Hydroxydecanoyl-[acyl-carrier protein] ⇌ H2O + (2E)-Decenoyl-[acp] in the cytosol. (3R)-3-Hydroxybutanoyl-[acyl-carrier-protein] hydro-lyase (EC 2.3.1.86), encoded by NZ_CP016211_1_13304001_13305551 or NZ_CP016211_1_13551650_13550145 or NZ_CP016211_1_3178756_3177104 or NZ_CP016211_1_5282130_5280631 or NZ_CP016211_1_8035431_8036960 or NZ_CP016211_1_8438867_8440465 or NZ_CP016211_1_9373393_9375018.
- H+ + NADH + (2E)-Decenoyl-[acp] → NAD + Decanoyl-ACP in the cytosol. Decanoyl-[acyl-carrier protein]:malonyl-CoA C-acyltransferase(decarboxylating, oxoacyl- and enoyl-reducing) (EC 2.3.1.86), encoded by NZ_CP016211_1_13304001_13305551 or NZ_CP016211_1_13551650_13550145 or NZ_CP016211_1_3178756_3177104 or NZ_CP016211_1_5282130_5280631 or NZ_CP016211_1_8035431_8036960 or NZ_CP016211_1_8438867_8440465 or NZ_CP016211_1_9373393_9375018.
- H+ + Decanoyl-ACP + Malonyl-acyl-carrierprotein- → CO2 + 3-oxododecanoyl-acp + ACP in the cytosol. Decanoyl-[acyl-carrier protein]:malonyl-[acyl-carrier-protein] C-acyltransferase (decarboxylating) (EC 2.3.1.86), encoded by NZ_CP016211_1_13304001_13305551 or NZ_CP016211_1_13551650_13550145 or NZ_CP016211_1_13983376_13982402 or NZ_CP016211_1_3178756_3177104 or NZ_CP016211_1_3443720_3442746 or NZ_CP016211_1_5282130_5280631 or NZ_CP016211_1_5654920_5653655 or NZ_CP016211_1_5961538_5960567 or NZ_CP016211_1_8035431_8036960 or NZ_CP016211_1_8438867_8440465 or NZ_CP016211_1_9373393_9375018.
- NADP + D-3-Hydroxydodecanoyl-[acp] ⇌ H+ + NADPH + 3-oxododecanoyl-acp in the cytosol. (3R)-3-Hydroxydodecanoyl-[acyl-carrier-protein]:NADP+ oxidoreductase (EC 2.3.1.86), encoded by NZ_CP016211_1_13304001_13305551 or NZ_CP016211_1_13551650_13550145 or NZ_CP016211_1_3178756_3177104 or NZ_CP016211_1_3427563_3426823 or NZ_CP016211_1_5282130_5280631 or NZ_CP016211_1_8035431_8036960 or NZ_CP016211_1_8438867_8440465 or NZ_CP016211_1_9373393_9375018.
- H+ + NADPH + (2E)-Octenoyl-[acp] → NADP + Octanoyl-ACP in the cytosol. Octanoyl-[acyl-carrier protein]:malonyl-CoA C-acyltransferase(decarboxylating, oxoacyl- and enoyl-reducing and thioester-hydrolysing) (EC 2.3.1.86, 2.3.1.85), encoded by NZ_CP016211_1_13304001_13305551 or NZ_CP016211_1_13551650_13550145 or NZ_CP016211_1_3178756_3177104 or NZ_CP016211_1_5282130_5280631 or NZ_CP016211_1_8035431_8036960 or NZ_CP016211_1_8438867_8440465 or NZ_CP016211_1_9373393_9375018.
- HMA ⇌ H2O + (2E)-Tetradecenoyl-[acp] in the cytosol. (3R)-3-Hydroxypalmitoyl-[acyl-carrier-protein] hydro-lyase (EC 2.3.1.86), encoded by NZ_CP016211_1_13304001_13305551 or NZ_CP016211_1_13551650_13550145 or NZ_CP016211_1_3178756_3177104 or NZ_CP016211_1_5282130_5280631 or NZ_CP016211_1_8035431_8036960 or NZ_CP016211_1_8438867_8440465 or NZ_CP016211_1_9373393_9375018.
- H+ + NADH + (2E)-Tetradecenoyl-[acp] → NAD + Myristoyl-ACP in the cytosol. Tetradecanoyl-[acyl-carrier protein]:malonyl-CoA C-acyltransferase(decarboxylating, oxoacyl- and enoyl-reducing) (EC 2.3.1.86), encoded by NZ_CP016211_1_13304001_13305551 or NZ_CP016211_1_13551650_13550145 or NZ_CP016211_1_3178756_3177104 or NZ_CP016211_1_5282130_5280631 or NZ_CP016211_1_8035431_8036960 or NZ_CP016211_1_8438867_8440465 or NZ_CP016211_1_9373393_9375018.
- H+ + Myristoyl-ACP + Malonyl-acyl-carrierprotein- → CO2 + 3-oxohexadecanoyl-acp + ACP in the cytosol. Tetradecanoyl-[acyl-carrier protein]:malonyl-[acyl-carrier-protein] C-acyltransferase (decarboxylating) (EC 2.3.1.86), encoded by NZ_CP016211_1_13304001_13305551 or NZ_CP016211_1_13551650_13550145 or NZ_CP016211_1_13983376_13982402 or NZ_CP016211_1_3178756_3177104 or NZ_CP016211_1_3443720_3442746 or NZ_CP016211_1_5282130_5280631 or NZ_CP016211_1_5654920_5653655 or NZ_CP016211_1_5961538_5960567 or NZ_CP016211_1_8035431_8036960 or NZ_CP016211_1_8438867_8440465 or NZ_CP016211_1_9373393_9375018.
- NADP + R-3-hydroxypalmitoyl-acyl-carrierprotein- ⇌ H+ + NADPH + 3-oxohexadecanoyl-acp in the cytosol. (3R)-3-Hydroxypalmitoyl-[acyl-carrier-protein]:NADP+ oxidoreductase (EC 2.3.1.86), encoded by NZ_CP016211_1_13304001_13305551 or NZ_CP016211_1_13551650_13550145 or NZ_CP016211_1_3178756_3177104 or NZ_CP016211_1_3427563_3426823 or NZ_CP016211_1_5282130_5280631 or NZ_CP016211_1_8035431_8036960 or NZ_CP016211_1_8438867_8440465 or NZ_CP016211_1_9373393_9375018.
- NADP + (R)-3-Hydroxybutanoyl-[acyl-carrier protein] ⇌ H+ + NADPH + Acetoacetyl-ACP in the cytosol. (3R)-3-Hydroxybutanoyl-[acyl-carrier protein]:NADP+ oxidoreductase (EC 2.3.1.86), encoded by NZ_CP016211_1_13304001_13305551 or NZ_CP016211_1_13551650_13550145 or NZ_CP016211_1_3178756_3177104 or NZ_CP016211_1_3427563_3426823 or NZ_CP016211_1_5282130_5280631 or NZ_CP016211_1_8035431_8036960 or NZ_CP016211_1_8438867_8440465 or NZ_CP016211_1_9373393_9375018.
- H+ + Malonyl-acyl-carrierprotein- + Acetyl-ACP → CO2 + Acetoacetyl-ACP + ACP in the cytosol. Acyl-[acyl-carrier-protein]:malonyl-[acyl-carrier-protein] C-acyltransferase (decarboxylating) (EC 2.3.1.86), encoded by NZ_CP016211_1_13304001_13305551 or NZ_CP016211_1_13551650_13550145 or NZ_CP016211_1_13983376_13982402 or NZ_CP016211_1_3178756_3177104 or NZ_CP016211_1_3443720_3442746 or NZ_CP016211_1_5282130_5280631 or NZ_CP016211_1_5654920_5653655 or NZ_CP016211_1_5961538_5960567 or NZ_CP016211_1_8035431_8036960 or NZ_CP016211_1_8438867_8440465 or NZ_CP016211_1_9373393_9375018.
- H+ + NADPH + (2E)-Dodecenoyl-[acp] → NADP + Dodecanoyl-ACP in the cytosol. Dodecanoyl-[acyl-carrier protein]: malonyl-CoA C-acyltransferase(decarboxylating, oxoacyl- and enoyl-reducing and thioester-hydrolysing) (EC 2.3.1.86, 2.3.1.85), encoded by NZ_CP016211_1_13304001_13305551 or NZ_CP016211_1_13551650_13550145 or NZ_CP016211_1_3178756_3177104 or NZ_CP016211_1_5282130_5280631 or NZ_CP016211_1_8035431_8036960 or NZ_CP016211_1_8438867_8440465 or NZ_CP016211_1_9373393_9375018.
- H+ + NADH + trans-2,3-Dehydroacyl-[acyl-carrier protein] → NAD + Acyl-[acyl-carrier protein] in the cytosol. acyl-[acyl-carrier-protein]:NAD+ oxidoreductase (EC 1.3.1.9), no gene assigned.
- H+ + NADPH + trans-2,3-Dehydroacyl-[acyl-carrier protein] → NADP + Acyl-[acyl-carrier protein] in the cytosol. Acyl-[acyl-carrier protein]:NADP+ oxidoreductase (A-specific) (EC 1.3.1.10, 1.3.1.104, 1.3.1.39), no gene assigned.
- R-3-hydroxypalmitoyl-acyl-carrierprotein- ⇌ H2O + 2-Hexadecenoyl-[acyl-carrier protein] in the cytosol. (3R)-3-Hydroxypalmitoyl-[acyl-carrier protein] hydro-lyase (EC 4.2.1.59, 4.2.1.58, 4.2.1.60, 4.2.1.61), no gene assigned.
- H+ + NADH + (2E)-Octadecenoyl-[acp] → NAD + Stearoyl-[acyl-carrier protein] in the cytosol. rxn07579 (EC 1.3.1.9), no gene assigned.
- H+ + Malonyl-acyl-carrierprotein- + cis-dec-3-enoyl-[acyl-carrier protein] → CO2 + ACP + 3-oxo-cis-dodec-5-enoyl-[acyl-carrier protein] in the cytosol. 3-oxoacyl-[acyl-carrier-protein] synthase (n-C12:1) (EC 2.3.1.179, 2.3.1.41), encoded by NZ_CP016211_1_5654920_5653655.
- H+ + NADPH + 3-oxo-cis-dodec-5-enoyl-[acyl-carrier protein] ⇌ NADP + (R)-3-hydroxy-cis-dodec-5-enoyl-[acyl-carrier protein] in the cytosol. 3-oxoacyl-[acyl-carrier-protein] reductase (n-C12:1) (EC 1.1.1.100), encoded by NZ_CP016211_1_3427563_3426823.
- (R)-3-hydroxy-cis-dodec-5-enoyl-[acyl-carrier protein] → H2O + trans-3-cis-5-dodecenoyl-[acyl-carrier protein] in the cytosol. 3-hydroxyacyl-[acyl-carrier-protein] dehydratase (n-C12:1) (EC 4.2.1.59, 4.2.1.58, 4.2.1.60, 4.2.1.61), no gene assigned.
- H+ + NADH + trans-3-cis-5-dodecenoyl-[acyl-carrier protein] ⇌ NAD + cis-dodec-5-enoyl-[acyl-carrier protein] in the cytosol. enoyl-[acyl-carrier-protein] reductase (NADH) (n-C12:1) (EC 1.3.1.9), no gene assigned.
- H+ + Malonyl-acyl-carrierprotein- + cis-dodec-5-enoyl-[acyl-carrier protein] → CO2 + ACP + 3-oxo-cis-myristol-7-eoyl-[acyl-carrier protein] in the cytosol. 3-oxoacyl-[acyl-carrier-protein] synthase (n-C14:1) (EC 2.3.1.179, 2.3.1.41), encoded by NZ_CP016211_1_5654920_5653655.
- H+ + NADPH + 3-oxo-cis-myristol-7-eoyl-[acyl-carrier protein] ⇌ NADP + (R)-3-hydroxy-cis-myristol-7-eoyl-[acyl-carrier protein] in the cytosol. 3-oxoacyl-[acyl-carrier-protein] reductase (n-C14:1) (EC 1.1.1.100), encoded by NZ_CP016211_1_3427563_3426823.
- (R)-3-hydroxy-cis-myristol-7-eoyl-[acyl-carrier protein] → H2O + trans-3-cis-7-myristoleoyl-[acyl-carrier protein] in the cytosol. 3-hydroxyacyl-[acyl-carrier-protein] dehydratase (n-C14:1) (EC 4.2.1.59, 4.2.1.58, 4.2.1.60, 4.2.1.61), no gene assigned.
- H+ + NADH + trans-3-cis-7-myristoleoyl-[acyl-carrier protein] ⇌ NAD + Tetradecenoyl-ACP in the cytosol. enoyl-[acyl-carrier-protein] reductase (NADH) (n-C14:1) (EC 1.3.1.9), no gene assigned.
- H+ + Malonyl-acyl-carrierprotein- + Tetradecenoyl-ACP → CO2 + ACP + 3-oxo-cis-palm-9-eoyl-[acyl-carrier protein] in the cytosol. 3-oxoacyl-[acyl-carrier-protein] synthase (n-C16:1) (EC 2.3.1.179, 2.3.1.41), encoded by NZ_CP016211_1_5654920_5653655.
- H+ + NADPH + 3-oxo-cis-palm-9-eoyl-[acyl-carrier protein] ⇌ NADP + (R)-3-hydroxy-cis-palm-9-eoyl-[acyl-carrier protein] in the cytosol. 3-oxoacyl-[acyl-carrier-protein] reductase (n-C16:1) (EC 1.1.1.100), encoded by NZ_CP016211_1_3427563_3426823.
- (R)-3-hydroxy-cis-palm-9-eoyl-[acyl-carrier protein] → H2O + trans-3-cis-9-palmitoleoyl-[acyl-carrier protein] in the cytosol. 3-hydroxyacyl-[acyl-carrier-protein] dehydratase (n-C16:1) (EC 4.2.1.59, 4.2.1.58, 4.2.1.60, 4.2.1.61), no gene assigned.
- H+ + NADH + trans-3-cis-9-palmitoleoyl-[acyl-carrier protein] ⇌ NAD + Hexadecenoyl-ACP in the cytosol. enoyl-[acyl-carrier-protein] reductase (NADH) (n-C16:1) (EC 1.3.1.9), no gene assigned.
- H+ + Malonyl-acyl-carrierprotein- + Hexadecenoyl-ACP → CO2 + ACP + 3-oxo-cis-vacc-11-enoyl-[acyl-carrier protein] in the cytosol. 3-oxoacyl-[acyl-carrier-protein] synthase (n-C18:1) (EC 2.3.1.179, 2.3.1.41), encoded by NZ_CP016211_1_5654920_5653655.
- H+ + NADPH + 3-oxo-cis-vacc-11-enoyl-[acyl-carrier protein] ⇌ NADP + (R)-3-hydroxy-cis-vacc-11-enoyl-[acyl-carrier protein] in the cytosol. 3-oxoacyl-[acyl-carrier-protein] reductase (n-C18:1) (EC 1.1.1.100), encoded by NZ_CP016211_1_3427563_3426823.
- (R)-3-hydroxy-cis-vacc-11-enoyl-[acyl-carrier protein] → H2O + trans-3-cis-11-vacceoyl-[acyl-carrier protein] in the cytosol. 3-hydroxyacyl-[acyl-carrier-protein] dehydratase (n-C18:1) (EC 4.2.1.59, 4.2.1.58, 4.2.1.60, 4.2.1.61), no gene assigned.
- H+ + NADH + trans-3-cis-11-vacceoyl-[acyl-carrier protein] ⇌ NAD + Octadecenoyl-ACP in the cytosol. enoyl-[acyl-carrier-protein] reductase (NADH) (n-C18:1) (EC 1.3.1.9), no gene assigned.
- 12 H+ + 8 NADPH + 4 Malonyl-acyl-carrierprotein- + Iso-C6:0 ACP → 4 CO2 + 4 H2O + 8 NADP + 4 ACP + Iso-C14:0 ACP in the cytosol. b-ketoacyl synthetase (Iso-C14:0) (EC 2.3.1.179, 2.3.1.41), encoded by NZ_CP016211_1_5654920_5653655.
- 12 H+ + 8 NADPH + 4 Malonyl-acyl-carrierprotein- + Iso-C7:0 ACP → 4 CO2 + 4 H2O + 8 NADP + 4 ACP + iso-C15:0 ACP in the cytosol. b-ketoacyl synthetase (Iso-C15:0) (EC 2.3.1.179, 2.3.1.41), encoded by NZ_CP016211_1_5654920_5653655.
- 15 H+ + 10 NADPH + 5 Malonyl-acyl-carrierprotein- + Fatty Acid (n-C5:0 ACP) → 5 CO2 + 5 H2O + 10 NADP + 5 ACP + pentadecanoyl-ACP (n-C15:0ACP) in the cytosol. b-ketoacyl synthetase (C15:0) (EC 2.3.1.179, 2.3.1.41), encoded by NZ_CP016211_1_5654920_5653655.
- 15 H+ + 10 NADPH + 5 Malonyl-acyl-carrierprotein- + Iso-C6:0 ACP → 5 CO2 + 5 H2O + 10 NADP + 5 ACP + Iso-C16:0 ACP in the cytosol. b-ketoacyl synthetase (Iso-C16:0) (EC 2.3.1.179, 2.3.1.41), encoded by NZ_CP016211_1_5654920_5653655.
- 18 H+ + 12 NADPH + 6 Malonyl-acyl-carrierprotein- + Fatty Acid (n-C5:0 ACP) → 6 CO2 + 6 H2O + 12 NADP + 6 ACP + heptadecanoyl-ACP (n-C17:0ACP) in the cytosol. b-ketoacyl synthetase (C17:0) (EC 2.3.1.179, 2.3.1.41), encoded by NZ_CP016211_1_5654920_5653655.